Pathway: Folate transport and metabolism - Semicossyphus pulcher (California sheephead)
KEGG pathway spul04981
Organism: Semicossyphus pulcher (California sheephead) (Eukaryotes > Animals > Fishes > other Teleostei)
Genes are placed on KEGG's reference pathway by orthology. The organism may not use every step.
Class: Organismal Systems > Digestive system

Genes:
* dhfr (138610233): dihydrofolate reductase [K00287; EC 1.5.1.3]
* 138613439: dihydrofolate reductase [K00287; EC 1.5.1.3]
* mthfd1b (138590906): (RefSeq) C-1-tetrahydrofolate synthase, cytoplasmic [K00288; EC 1.5.1.5, 3.5.4.9, 6.3.4.3]
* 138610304: betaine--homocysteine S-methyltransferase 1-like [K00544; EC 2.1.1.5]
* 138607547: homocysteine S-methyltransferase [K00547; EC 2.1.1.10]
* mtr (138593408): 5-methyltetrahydrofolate--homocysteine methyltransferase [K00548; EC 2.1.1.13]
* tyms (138595774): thymidylate synthase [K00560; EC 2.1.1.45]
* 138589979: glycine hydroxymethyltransferase [K00600; EC 2.1.2.1]
* shmt1 (138604193): glycine hydroxymethyltransferase [K00600; EC 2.1.2.1]
* shmt2 (138606328): glycine hydroxymethyltransferase [K00600; EC 2.1.2.1]
* 138605157: folylpolyglutamate synthase, mitochondrial-like [K01930; EC 6.3.2.17]
* mthfs (138591504): 5-formyltetrahydrofolate cyclo-ligase [K01934; EC 6.3.3.2]
* abcc6a (138595238): ATP-binding cassette, subfamily C (CFTR/MRP), member 1 [K05665; EC 7.6.2.3]
* 138601792: ATP-binding cassette, subfamily C (CFTR/MRP), member 1 [K05665; EC 7.6.2.3]
* abcc1 (138602663): ATP-binding cassette, subfamily C (CFTR/MRP), member 1 [K05665; EC 7.6.2.3]
* abcc2 (138588232): ATP-binding cassette, subfamily C (CFTR/MRP), member 2 [K05666]
* abcc3 (138593628): ATP-binding cassette, subfamily C (CFTR/MRP), member 3 [K05667]
* abcc5 (138596718): ATP-binding cassette, subfamily C (CFTR/MRP), member 5 [K05668]
* 138597876: ATP-binding cassette, subfamily C (CFTR/MRP), member 5 [K05668]
* abcg2b (138594753): (RefSeq) broad substrate specificity ATP-binding cassette transporter ABCG2b [K05681]
* abcg2d (138594773): (RefSeq) broad substrate specificity ATP-binding cassette transporter ABCG2d [K05681]
* 138600424: broad substrate specificity ATP-binding cassette transporter ABCG2-like [K05681]
* slc22a6l (138603620): MFS transporter, OCT family, solute carrier family 22 (organic anion transporter), member 6 [K08203]
* folr (138597008): (RefSeq) folate receptor isoform X1 [K13649]
* slco2b1 (138596795): solute carrier organic anion transporter family, member 2B [K14352]
* slc19a1 (138603539): solute carrier family 19 (folate transporter), member 1 [K14609]
* slc46a1 (138597513): MFS transporter, PCFT/HCP family, solute carrier family 46 (folate transporter), member 1 [K14613]
* mthfr (138589975): methylenetetrahydrofolate reductase (NADPH) [K25004; EC 1.5.1.53]
